A KEGG organism pathway
Organism: Alterisphingorhabdus coralli (Prokaryotes > Bacteria > Alphaproteobacteria > Alterisphingorhabdus)
Derived from the reference map by orthology, which does not show that the pathway is active here.
Only part of this genome's gene assignments is listed here.

[Reactions]
  O-Phospho-4-hydroxy-L-threonine => 2-Amino-3-oxo-4-phosphonooxybutyrate. O-Phospho-4-hydroxy-L-threonine + NAD+ <=> 2-Amino-3-oxo-4-phosphonooxybutyrate + NADH + H+ (R05681, EC 1.1.1.262). Catalysed by 4-hydroxythreonine-4-phosphate dehydrogenase: pdxA (RB602_10370).
  2-Amino-3-oxo-4-phosphonooxybutyrate => 3-Amino-2-oxopropyl phosphate. 2-Amino-3-oxo-4-phosphonooxybutyrate <=> 3-Amino-2-oxopropyl phosphate + CO2 (R07406, EC 1.1.1.262). Catalysed by 4-hydroxythreonine-4-phosphate dehydrogenase: pdxA.
  O-Phospho-4-hydroxy-L-threonine => 4-Hydroxy-L-threonine. O-Phospho-4-hydroxy-L-threonine + H2O <=> 4-Hydroxy-L-threonine + Orthophosphate (R05086, EC 4.2.3.1). Catalysed by threonine synthase: thrC (RB602_04640).

This pathway is Vitamin B6 metabolism - Alterisphingorhabdus coralli.
KEGG pathway acoa00750
Class: Metabolism > Metabolism of cofactors and vitamins
